# Aminopropylcadaverine Biosynthesis (PW488645)

Organism: Escherichia coli (strain K12 / MC4100 / BW2952)
Category: Metabolic
Propagated by homology from PW002039

## Summary
Aminopropylcadaverine, a polyamine, is the final product of aminopropylcadaverine biosynthesis pathway. Polyamines are involved in protein synthesis, DNA and RNA related processes, as well as the facilitation of cell stress resistance and membrane integrity; therefore polyamines are essential for cell growth. In this pathway, L-lysine is produced by lysine biosynthesis, then lysine decarboxylase will convert L-lysine into cadaverine. In the final step, spermidine synthase will catalyze cadaverine and decarboxy-SAM to aminopropylcadaverine as well as 5'-Methylthioadenosine.

## Proteins
3-phenylpropionate-dihydrodiol/cinnamic acid-dihydrodiol dehydrogenase (hcaB, P0CI31); Phosphopantetheine adenylyltransferase (coaD, P0A6I6); L-threonine 3-dehydrogenase (tdh, P07913)

## Compounds and other labels in the diagram
5'-Methylthioadenosine; Aminopropylcadaverine; Cadaverine; Carbon dioxide; Decarboxy-SAM; Hydrogen Ion; L-Lysine